Organism: Vaccinium macrocarpon
Source: MapMan bin assignment (PLAZA 5.0)

E1 subcomplex (3):
vmacro03332, vmacro11486, vmacro12643

Dihydrolipoamide acetyltransferase component E2 (2):
vmacro00776, vmacro10550

Dihydrolipoamide component E3 (1):
vmacro19726

MapMan bin: Lipid metabolism > fatty acid biosynthesis > acetyl-CoA generation > plastidial pyruvate dehydrogenase complex
Identifier: 5.1.2.2
Parent bin: Lipid metabolism > fatty acid biosynthesis > acetyl-CoA generation
Child terms with annotated genes: Lipid metabolism > fatty acid biosynthesis > acetyl-CoA generation > plastidial pyruvate dehydrogenase complex > E1 pyruvate dehydrogenase subcomplex (3); Lipid metabolism > fatty acid biosynthesis > acetyl-CoA generation > plastidial pyruvate dehydrogenase complex > dihydrolipoamide acetyltransferase component E2 (2); Lipid metabolism > fatty acid biosynthesis > acetyl-CoA generation > plastidial pyruvate dehydrogenase complex > dihydrolipoamide dehydrogenase component E3 (1)
